Organism: Streptomyces cahuitamycinicus. Proteins placed by automatic annotation (unreviewed entries).

Sub-pathway: dimethylallyl diphosphate from (2E)-4-hydroxy-3-methylbutenyl diphosphate
Step 1 of 1: 4-hydroxy-3-methylbut-2-enyl diphosphate reductase (EC 1.17.7.4). Genes: ispH (C1J00_16735, A0A2N8TQ05)
  isopentenyl diphosphate + 2 oxidized [2Fe-2S]-[ferredoxin] + H2O = (2E)-4-hydroxy-3-methylbut-2-enyl diphosphate + 2 reduced [2Fe-2S]-[ferredoxin] + 2 H(+) [RHEA:24488]
  dimethylallyl diphosphate + 2 oxidized [2Fe-2S]-[ferredoxin] + H2O = (2E)-4-hydroxy-3-methylbut-2-enyl diphosphate + 2 reduced [2Fe-2S]-[ferredoxin] + 2 H(+) [RHEA:24825]

Sub-pathway: dimethylallyl diphosphate from isopentenyl diphosphate
Step 1 of 1: isopentenyl-diphosphate Delta-isomerase (EC 5.3.3.2). Genes: idi (C1J00_02020, A0A2N8TXP9)
  isopentenyl diphosphate = dimethylallyl diphosphate [RHEA:23284]

Pathway: dimethylallyl diphosphate biosynthesis (isoprenoid biosynthesis) in Streptomyces cahuitamycinicus.
